Photosynthesis > photophosphorylation > photosystem II > assembly > stabilizing factor (Psb33)
Malus domestica, MapMan bin assignment (PLAZA 5.0)

Identifier: 1.1.1.3.13
Parent bin: Photosynthesis > photophosphorylation > photosystem II > assembly

Genes assigned to this bin (1):
- MD15G1137600
